Aromatic amino acid biosynthesis in Anatilimnocola aggregata ETA A8

Genome GCF_007747655.1 (Planctomycetota); 18 of 23 orthologous groups present.

- AroGA, 3-deoxy-D-arabino-heptulosonate 7-phosphate (DAHP) synthase (COG2876; EC 2.5.1.54): ETAA8_RS09205 (WP_238397717.1, 383 aa), ETAA8_RS25180 (WP_145095115.1, 346 aa)
  D-erythrose 4-phosphate + phosphoenolpyruvate + H2O = 7-phospho-2-dehydro-3-deoxy-D-arabino-heptonate + phosphate
- AroB, 3-dehydroquinate synthetase (COG0337; EC 4.2.3.4): ETAA8_RS23045 (WP_145093927.1, 359 aa)
  7-phospho-2-dehydro-3-deoxy-D-arabino-heptonate = 3-dehydroquinate + phosphate
- AroD, 3-dehydroquinate dehydratase (COG0710; EC 4.2.1.10): ETAA8_RS32090 (WP_145098823.1, 494 aa)
  3-dehydroquinate = 3-dehydroshikimate + H2O
- AroE, Shikimate 5-dehydrogenase (COG0169; EC 1.1.1.25): ETAA8_RS15690 (WP_238397779.1, 282 aa), ETAA8_RS32090 (WP_145098823.1, 494 aa)
  shikimate + NADP(+) = 3-dehydroshikimate + NADPH + H(+)
- AroK, Shikimate kinase (COG0703; EC 2.7.1.71): ETAA8_RS03360 (WP_145084867.1, 178 aa)
  shikimate + ATP = 3-phosphoshikimate + ADP + H(+)
- AroA, 5-enolpyruvylshikimate-3-phosphate synthase (COG0128; EC 2.5.1.19): ETAA8_RS01750 (WP_145084007.1, 436 aa)
  3-phosphoshikimate + phosphoenolpyruvate = 5-O-(1-carboxyvinyl)-3-phosphoshikimate + phosphate
- AroC, Chorismate synthase (COG0082; EC 4.2.3.5): ETAA8_RS20690 (WP_145092702.1, 380 aa)
  5-O-(1-carboxyvinyl)-3-phosphoshikimate = chorismate + phosphate
- PheA, Chorismate mutase (COG1605; EC 5.4.99.5): ETAA8_RS22455 (WP_145093607.1, 365 aa)
  chorismate = prephenate
- AroH, Chorismate mutase AroH (COG4401; EC 5.4.99.5): ETAA8_RS22710 (WP_145093751.1, 142 aa)
  chorismate = prephenate
- PheA2, Prephenate dehydratase (COG0077; EC 4.2.1.51): ETAA8_RS22455 (WP_145093607.1, 365 aa)
  prephenate + H(+) = 3-phenylpyruvate + CO2 + H2O
- TyrA, Prephenate dehydrogenase (COG0287; EC 1.3.1.12): ETAA8_RS10670 (WP_145088007.1, 285 aa)
  prephenate + NAD(+) = 3-(4-hydroxyphenyl)pyruvate + CO2 + NADH
- TrpE, Anthranilate/para-aminobenzoate synthases component I (COG0147): ETAA8_RS26730 (WP_238397577.1, 472 aa), ETAA8_RS33970 (WP_145101199.1, 492 aa)
- PabA, Anthranilate/para-aminobenzoate synthase component II (glutamine amidotransferase) (COG0512): ETAA8_RS17725 (WP_145091128.1, 197 aa), ETAA8_RS26725 (WP_145095916.1, 218 aa)
- TrpD, Anthranilate phosphoribosyltransferase glycosyltransferase domain (COG0547; EC 2.4.2.18): ETAA8_RS13080 (WP_145088621.1, 343 aa)
  N-(5-phospho-beta-D-ribosyl)anthranilate + diphosphate = 5-phospho-alpha-D-ribose 1-diphosphate + anthranilate
- TrpF, Phosphoribosylanthranilate isomerase (COG0135; EC 5.3.1.24): ETAA8_RS27970 (WP_145096609.1, 229 aa), ETAA8_RS28065 (WP_145096653.1, 231 aa)
  N-(5-phospho-beta-D-ribosyl)anthranilate = 1-(2-carboxyphenylamino)-1-deoxy-D-ribulose 5-phosphate
- TrpC, Indole-3-glycerol phosphate synthase (COG0134; EC 4.1.1.48): ETAA8_RS18285 (WP_145091423.1, 262 aa)
  1-(2-carboxyphenylamino)-1-deoxy-D-ribulose 5-phosphate + H(+) = (1S,2R)-1-C-(indol-3-yl)glycerol 3-phosphate + CO2 + H2O
- TrpA, Tryptophan synthase alpha chain (COG0159; EC 4.2.1.20): ETAA8_RS13210 (WP_145088669.1, 266 aa)
  (1S,2R)-1-C-(indol-3-yl)glycerol 3-phosphate + L-serine = D-glyceraldehyde 3-phosphate + L-tryptophan + H2O
- TrpB, Tryptophan synthase beta chain (COG0133; EC 4.2.1.20): ETAA8_RS13215 (WP_145088671.1, 400 aa)
  (1S,2R)-1-C-(indol-3-yl)glycerol 3-phosphate + L-serine = D-glyceraldehyde 3-phosphate + L-tryptophan + H2O
Not found in this genome: AroG1 (COG0722), AroG2 (COG3200), AroQ (COG0757), AroK2 (COG1685), TrpB2 (COG1350)
